One subsystem of AGORA2 Sarcina ventriculi ERR1022374, a genome-scale metabolic model of Sarcina ventriculi ERR1022374, version 2.01: 6 reactions and 5 genes.

- Cytidine + H2O + H+ => Ammonium + Uridine in the cytosol. Cytidine Deaminase (EC 3.5.4.5), encoded by ERR1022374.contigs.RAST.CDS.1572.
- phosphate + Uridine <=> alpha-D-Ribose 1-phosphate + uracil in the cytosol. Pyrimidine-Nucleoside Phosphorylase (Uracil) (EC 2.4.2.2, 2.4.2.3), encoded by ERR1022374.contigs.RAST.CDS.1319.
- dCMP + H2O + H+ <=> dUMP + Ammonium in the cytosol. DCMP Deaminase (EC 3.5.4.12), encoded by ERR1022374.contigs.RAST.CDS.1994.
- Deoxycytidine + H2O + H+ => Deoxyuridine + Ammonium in the cytosol. Deoxycytidine Deaminase (EC 3.5.4.5), encoded by ERR1022374.contigs.RAST.CDS.1572.
- dUTP + H2O => dUMP + H+ + Diphosphate in the cytosol. DUTP Diphosphatase (EC 3.6.1.-, 3.6.1.23, 3.6.1.9), encoded by ERR1022374.contigs.RAST.CDS.679.
- H2O + P1,P4-Bis(5-uridyl) tetraphosphate; UppppU <=> 2 H+ + UMP + UTP in the cytosol. P1,P4-Bis(5-nucleosyl)-tetraphosphate nucleotidohydrolase (EC 3.6.1.17), encoded by ERR1022374.contigs.RAST.CDS.1565.

Genes: ERR1022374.contigs.RAST.CDS.1572, ERR1022374.contigs.RAST.CDS.1994, ERR1022374.contigs.RAST.CDS.679, ERR1022374.contigs.RAST.CDS.1319, ERR1022374.contigs.RAST.CDS.1565

Subsystem: Pyrimidine catabolism